# Protein translocation > nucleus > nucleocytoplasmic transport > nuclear pore complex (NPC) > central subcomplex > nucleoporin (NUP58)

Organism: Trochodendron aralioides
Source: MapMan bin assignment (PLAZA 5.0)

Genes assigned to this bin (2):
- TAR625G1062
- TAR381G0420

Identifier: 23.5.1.1.6.3
Parent bin: Protein translocation > nucleus > nucleocytoplasmic transport > nuclear pore complex (NPC) > central subcomplex
